A KEGG organism pathway
Organism: Paramagnetospirillum magneticum (Prokaryotes > Bacteria > Alphaproteobacteria > Paramagnetospirillum)
Genes are placed on KEGG's reference pathway by orthology. The organism may not use every step.

Genes
amb1101: Diaminopimelate decarboxylase [K01581; EC 4.1.1.17]
amb1108: Arginine/lysine/ornithine decarboxylase [K01581; EC 4.1.1.17]
amb1388: Diaminopimelate decarboxylase [K01581; EC 4.1.1.17]
amb4088: Ubiquinol-cytochrome C reductase iron-sulfur subunit [K00411; EC 7.1.1.8]

The pathway described above: Efferocytosis - Paramagnetospirillum magneticum
KEGG pathway mag04148
Class: Cellular Processes > Transport and catabolism
